Hydrogen sulfide biosynthesis in Tuber borchii

Class: Sulfur metabolism. Proteins placed by automatic annotation (unreviewed entries).

Sub-pathway: sulfite from sulfate
Step 1 of 3: sulfate adenylyltransferase (EC 2.7.7.4); adenylyl-sulfate kinase (EC 2.7.1.25). Genes: MET3 (B9Z19DRAFT_1087544, A0A2T6ZMW9)
  sulfate + ATP + H(+) = adenosine 5'-phosphosulfate + diphosphate [RHEA:18133]
  adenosine 5'-phosphosulfate + ATP = 3'-phosphoadenylyl sulfate + ADP + H(+) [RHEA:24152]
Step 2 of 3: adenylyl-sulfate kinase (EC 2.7.1.25). Genes: B9Z19DRAFT_1075126 (A0A2T7A3S8)
  adenosine 5'-phosphosulfate + ATP = 3'-phosphoadenylyl sulfate + ADP + H(+) [RHEA:24152]
